External stimuli response > symbiont > symbiosis signalling pathway > CCaMK-IPD3 kinase complex > component CCaMK
Helianthus annuus, MapMan bin assignment (PLAZA 5.0)

Identifier: 26.10.1.5.1
Parent bin: External stimuli response > symbiont > symbiosis signalling pathway > CCaMK-IPD3 kinase complex

Genes assigned to this bin (1):
- HanXRQChr09g0258271
